ROCK2: predicted functional interactions
Reactome functional interaction network. Organism: Homo sapiens.

- ROCK2 has a predicted functional interaction (classifier score) with HRAS (0.93), HSPA8 (0.91), KRAS (0.93), MAPT (0.91), NRAS (0.93), PFN2 (0.91), PLCG1 (0.89), RAC1 (0.95), RAC3 (0.91), RHOD (0.91), RHOF (0.91), RHOG (0.91), RHOH (0.91).